Organism: Pseudoalteromonas ulvae. Proteins placed by automatic annotation (unreviewed entries).

Member: molybdopterin synthase (EC 2.8.1.12). Genes: B1199_01545 (A0A244CTS9)
  2 [molybdopterin-synthase sulfur-carrier protein]-C-terminal-Gly-aminoethanethioate + cyclic pyranopterin phosphate + H2O = molybdopterin + 2 [molybdopterin-synthase sulfur-carrier protein]-C-terminal Gly-Gly + 2 H(+) [RHEA:26333]
Member: molybdopterin adenylyltransferase (EC 2.7.7.75). Genes: B1199_12930 (A0A244CN77)
  molybdopterin + ATP + H(+) = adenylyl-molybdopterin + diphosphate [RHEA:31331]
Member: molybdopterin molybdotransferase (EC 2.10.1.1). Genes: B1199_01520 (A0A244CUR3)
  adenylyl-molybdopterin + molybdate = Mo-molybdopterin + AMP + H(+) [RHEA:35047]
Member: cyclic pyranopterin monophosphate synthase (EC 4.6.1.17). Genes: moaC (B1199_01555, A0A244CU73)
  (8S)-3',8-cyclo-7,8-dihydroguanosine 5'-triphosphate = cyclic pyranopterin phosphate + diphosphate [RHEA:49580]
Other members. Genes: B1199_01560 (A0A244CTR3), B1199_01550 (A0A244CTR4)

Pathway: molybdopterin biosynthesis (cofactor biosynthesis) in Pseudoalteromonas ulvae.
